MapMan bin: Cell cycle organisation > DNA replication > elongation > DNA-tracking platform > PCNA sliding clamp loader complex > component RFC3
Species: Utricularia gibba
Database: MapMan bin assignment (PLAZA 5.0)
Identifier: 13.2.3.4.2.3
Parent bin: Cell cycle organisation > DNA replication > elongation > DNA-tracking platform > PCNA sliding clamp loader complex

Genes assigned to this bin (1):
- unitig_21.g20661
